Glycosaminoglycan biosynthesis - chondroitin sulfate / dermatan sulfate - Clinocottus analis (woolly sculpin)
KEGG pathway cana00532
Organism: Clinocottus analis (woolly sculpin) (Eukaryotes > Animals > Fishes > other Teleostei)
Genes are placed on KEGG's reference pathway by orthology. The organism may not use every step.
Class: Metabolism > Glycan biosynthesis and metabolism

Glycosaminoglycans (GAGs) are linear polysaccharide chains consisting of repeating disaccharide units and form proteglycans by covalently attaching to their core proteins. Chondroitin sulfate (CS) is a glycosaminoglycan with the disaccharide unit of beta-D-galactosamine (GalNAc) and beta-D-glucuronic acid (GlcA), and often modified with ester-linked sulfate at certain positions. Dermatan sulfate (DS) is a modified form of CS, in which a portion of D-glucuronate residues is epimerized to L-iduronates (IdoA). CS and DS are linked to serine residues in core proteins via a linkage tetrasaccharide formed by the transfer of xylose and three more residues. The assembly process of CS is initiated by transferring GalNAc residue to the linkage tetrasaccharide. The polymerization is catalyzed by bifunctional enzymes (chondroitin synthases) possessing both beta 1,3 glucuronosyltransferase and beta 1,4 N-acetylgalactosaminyltransferase activities. Chondroitin polymerization also requires the action of the chondroitin polymerizing factor. There are various O-sulfation patterns in CS and DS, where 4-O sulfation and 6-O sulfation of GalNAc and 2-O-sulfation of the uronic acids (GlcA / IdoA) are mainly found.

Glycosaminoglycan biosynthesis, linkage tetrasaccharide (module M00057, complete in this genome):
Step 1: [Protein]-L-serine => (Xyl)1 (Ser)1. UDP-D-xylose + [Protein]-L-serine <=> UDP + G00154 (R05925, EC 2.4.2.26). Catalysed by protein xylosyltransferase: xylt2 (137786844), 137787164, xylt1 (137793302).
Step 2: (Xyl)1 (Ser)1 => (Gal)1 (Xyl)1 (Ser)1. UDP-D-galactose + G00154 <=> UDP + G00155 (R05926, EC 2.4.1.133). Catalysed by xylosylprotein 4-beta-galactosyltransferase: b4galt7 (137803490).
Step 3: (Gal)1 (Xyl)1 (Ser)1 => (Gal)2 (Xyl)1 (Ser)1. UDP-D-galactose + G00155 <=> UDP + G00156 (R05927, EC 2.4.1.134). Catalysed by galactosylxylosylprotein 3-beta-galactosyltransferase: b3galt6 (137801676).
Step 4: (Gal)2 (Xyl)1 (Ser)1 => (Gal)2 (GlcA)1 (Xyl)1 (Ser)1. UDP-D-glucuronate + G00156 <=> UDP + G00157 (R05928, EC 2.4.1.135). Catalysed by galactosylgalactosylxylosylprotein 3-beta-glucuronosyltransferase 3: b3gat3 (137792636).

Glycosaminoglycan biosynthesis, chondroitin sulfate backbone (module M00058, complete in this genome):
Step 1: (Gal)2 (GlcA)1 (Xyl)1 (Ser)1 => (Gal)2 (GalNAc)1 (GlcA)1 (Xyl)1 (Ser)1. UDP-N-acetyl-D-galactosamine + G00157 <=> UDP + G00158 (R05929, EC 2.4.1.174). Catalysed by chondroitin sulfate N-acetylgalactosaminyltransferase 1/2: csgalnact2 (137780178), csgalnact1a (137784275), 137805420.
Step 2: (Gal)2 (GalNAc)1 (GlcA)1 (Xyl)1 (Ser)1 => (Gal)2 (GalNAc)1 (GlcA)2 (Xyl)1 (Ser)1. UDP-D-glucuronate + G00158 <=> UDP + G00159 (R05931, EC 2.4.1.226). Catalysed by chondroitin polymerizing factor: chpfa (137782643); chondroitin polymerizing factor 2: chpf2 (137788603); chondroitin sulfate synthase: chsy3 (137784215), chsy1 (137803284).
Step 3: (Gal)2 (GalNAc)1 (GlcA)2 (Xyl)1 (Ser)1 => (Gal)2 (GalNAc)2 (GlcA)2 (Xyl)1 (Ser)1. UDP-N-acetyl-D-galactosamine + G00159 <=> UDP + G00160 (R05932, EC 2.4.1.175). Catalysed by chondroitin polymerizing factor: chpfa; chondroitin sulfate synthase: chsy3, chsy1.

Further reactions:
* Chondroitin <=> Dermatan (R04104, EC 5.1.3.19). Catalysed by chondroitin-glucuronate 5-epimerase: dse (137785428), 137789129.

Other genes on the map:
* 137801222: carbohydrate sulfotransferase 11-like isoform X1 [K01017; EC 2.8.2.5]
* chst3a (137779979): chondroitin 6-sulfotransferase 3 [K01020; EC 2.8.2.17]
* chst3b (137789960): chondroitin 6-sulfotransferase 3 [K01020; EC 2.8.2.17]
* usta (137785726): dermatan/chondrotin sulfate uronyl 2-O-sulfotransferase UST [K03193; EC 2.8.2.-]
* chst7 (137795320): chondroitin 6-sulfotransferase 7 [K04743; EC 2.8.2.17]
* chst14 (137795427): dermatan 4-sulfotransferase 1 [K08105; EC 2.8.2.35]
* 137779913: N-acetylgalactosamine 4-sulfate 6-O-sulfotransferase [K08106; EC 2.8.2.33]
* chst15a (137789660): N-acetylgalactosamine 4-sulfate 6-O-sulfotransferase [K08106; EC 2.8.2.33]

Modules complete in this genome:
* Glycosaminoglycan biosynthesis, linkage tetrasaccharide (M00057)
* Glycosaminoglycan biosynthesis, chondroitin sulfate backbone (M00058)
